Pathway: Pentose phosphate pathway - Candidatus Niyogiibacteriota bacterium NC_groundwater_707_Ag_S-0.2um_45_26
KEGG pathway nbn00030
Organism: Candidatus Niyogiibacteriota bacterium NC_groundwater_707_Ag_S-0.2um_45_26 (Prokaryotes > Bacteria > Bacteria incertae sedis > Bacteria candidate phyla)
Derived from the reference map by orthology, which does not show that the pathway is active here.
Only part of this genome's gene assignments is listed here.
Class: Metabolism > Carbohydrate metabolism

The pentose phosphate pathway is a process of glucose turnover that produces NADPH as reducing equivalents and pentoses as essential parts of nucleotides. There are two different phases in the pathway. One is irreversible oxidative phase in which glucose-6P is converted to ribulose-5P by oxidative decarboxylation, and NADPH is generated. The other is reversible non-oxidative phase in which phosphorylated sugars are interconverted to generate xylulose-5P, ribulose-5P, and ribose-5P. Phosphoribosyl pyrophosphate (PRPP) formed from ribose-5P is an activated compound used in the biosynthesis of histidine and purine/pyrimidine nucleotides. This pathway map also shows the Entner-Doudoroff pathway where 6-P-gluconate is dehydrated and then cleaved into pyruvate and glyceraldehyde-3P.

Reactions
- beta-D-Glucose 6-phosphate => D-Glucono-1,5-lactone 6-phosphate. beta-D-Glucose 6-phosphate + NADP+ <=> D-Glucono-1,5-lactone 6-phosphate + NADPH + H+ (R02736, EC 1.1.1.363, 1.1.1.49). Catalysed by glucose-6-phosphate 1-dehydrogenase: zwf (HYY55_00470).
- beta-D-Glucose 6-phosphate => D-Glucono-1,5-lactone 6-phosphate. beta-D-Glucose 6-phosphate + NAD+ <=> D-Glucono-1,5-lactone 6-phosphate + NADH + H+ (R10907, EC 1.1.1.363). Catalysed by glucose-6-phosphate 1-dehydrogenase: zwf.
- D-Ribose 5-phosphate + D-Xylulose 5-phosphate <=> Sedoheptulose 7-phosphate + D-Glyceraldehyde 3-phosphate. Sedoheptulose 7-phosphate + D-Glyceraldehyde 3-phosphate <=> D-Ribose 5-phosphate + D-Xylulose 5-phosphate (R01641, EC 2.2.1.1). Catalysed by transketolase: HYY55_01450.
- D-Erythrose 4-phosphate + D-Xylulose 5-phosphate <=> D-Fructose 6-phosphate + D-Glyceraldehyde 3-phosphate. D-Fructose 6-phosphate + D-Glyceraldehyde 3-phosphate <=> D-Erythrose 4-phosphate + D-Xylulose 5-phosphate (R01067, EC 2.2.1.1). Catalysed by transketolase: HYY55_01450.
- D-Fructose 1,6-bisphosphate <=> D-Glyceraldehyde 3-phosphate. D-Fructose 1,6-bisphosphate <=> Glycerone phosphate + D-Glyceraldehyde 3-phosphate (R01068, EC 4.1.2.13). Catalysed by fructose-bisphosphate aldolase, class II: HYY55_01425.

Modules complete in this genome
- Pentose phosphate pathway, non-oxidative phase, fructose-6P => ribose-5P (M00007)
